A KEGG organism pathway
Organism: Adelges cooleyi (spruce gall adelgid) (Eukaryotes > Animals > Insects > other Insecta)
The steps and any description are KEGG's general ones. This genome's genes are matched to them by orthology.

Reaction sequence 1 (genes listed for only part of it):
(1) 5-Phospho-alpha-D-ribose 1-diphosphate + L-Glutamine => 5-Phosphoribosylamine. 5-Phosphoribosylamine + Diphosphate + L-Glutamate <=> L-Glutamine + 5-Phospho-alpha-D-ribose 1-diphosphate + H2O (R01072, EC 2.4.2.14). Catalysed by amidophosphoribosyltransferase: 126847074.
(2) 5-Phosphoribosylamine => 5'-Phosphoribosylglycinamide. ATP + 5-Phosphoribosylamine + Glycine <=> ADP + Orthophosphate + 5'-Phosphoribosylglycinamide (R04144, EC 6.3.4.13). Catalysed by phosphoribosylamine--glycine ligase / phosphoribosylglycinamide formyltransferase / phosphoribosylformylglycinamidine cyclo-ligase: Gart (126841930).
(3) 5'-Phosphoribosylglycinamide => 5'-Phosphoribosyl-N-formylglycinamide. 10-Formyltetrahydrofolate + 5'-Phosphoribosylglycinamide <=> Tetrahydrofolate + 5'-Phosphoribosyl-N-formylglycinamide (R04325, EC 2.1.2.2). Catalysed by phosphoribosylamine--glycine ligase / phosphoribosylglycinamide formyltransferase / phosphoribosylformylglycinamidine cyclo-ligase: Gart.
(4) 5'-Phosphoribosyl-N-formylglycinamide => 2-(Formamido)-N1-(5'-phosphoribosyl)acetamidine. ATP + 5'-Phosphoribosyl-N-formylglycinamide + L-Glutamine + H2O <=> ADP + Orthophosphate + 2-(Formamido)-N1-(5'-phosphoribosyl)acetamidine + L-Glutamate (R04463, EC 6.3.5.3). Catalysed by phosphoribosylformylglycinamidine synthase: Pfas (126846748).
(5) 2-(Formamido)-N1-(5'-phosphoribosyl)acetamidine => Aminoimidazole ribotide. ATP + 2-(Formamido)-N1-(5'-phosphoribosyl)acetamidine <=> ADP + Orthophosphate + Aminoimidazole ribotide (R04208, EC 6.3.3.1). Catalysed by phosphoribosylamine--glycine ligase / phosphoribosylglycinamide formyltransferase / phosphoribosylformylglycinamidine cyclo-ligase: Gart.
(6) Aminoimidazole ribotide => 5-Carboxyamino-1-(5-phospho-D-ribosyl)imidazole. Reaction R07404. No gene is listed for this step.
(7) 5-Carboxyamino-1-(5-phospho-D-ribosyl)imidazole <=> 1-(5-Phospho-D-ribosyl)-5-amino-4-imidazolecarboxylate. Reaction R07405. No gene is listed for this step.
- Alternative to steps 6-7: Aminoimidazole ribotide <=> 1-(5-Phospho-D-ribosyl)-5-amino-4-imidazolecarboxylate. 1-(5-Phospho-D-ribosyl)-5-amino-4-imidazolecarboxylate <=> Aminoimidazole ribotide + CO2 (R04209, EC 4.1.1.21). Catalysed by phosphoribosylaminoimidazole carboxylase / phosphoribosylaminoimidazole-succinocarboxamide synthase: Paics (126847076).
(8) 1-(5-Phospho-D-ribosyl)-5-amino-4-imidazolecarboxylate <=> 1-(5'-Phosphoribosyl)-5-amino-4-(N-succinocarboxamide)-imidazole. ATP + 1-(5-Phospho-D-ribosyl)-5-amino-4-imidazolecarboxylate + L-Aspartate <=> ADP + Orthophosphate + 1-(5'-Phosphoribosyl)-5-amino-4-(N-succinocarboxamide)-imidazole (R04591, EC 6.3.2.6). Catalysed by phosphoribosylaminoimidazole carboxylase / phosphoribosylaminoimidazole-succinocarboxamide synthase: Paics.
(9) 1-(5'-Phosphoribosyl)-5-amino-4-(N-succinocarboxamide)-imidazole <=> 1-(5'-Phosphoribosyl)-5-amino-4-imidazolecarboxamide. 1-(5'-Phosphoribosyl)-5-amino-4-(N-succinocarboxamide)-imidazole <=> Fumarate + 1-(5'-Phosphoribosyl)-5-amino-4-imidazolecarboxamide (R04559, EC 4.3.2.2). Catalysed by adenylosuccinate lyase: Adsl (126835311).
(10) 1-(5'-Phosphoribosyl)-5-amino-4-imidazolecarboxamide => 1-(5'-Phosphoribosyl)-5-formamido-4-imidazolecarboxamide. 10-Formyltetrahydrofolate + 1-(5'-Phosphoribosyl)-5-amino-4-imidazolecarboxamide <=> Tetrahydrofolate + 1-(5'-Phosphoribosyl)-5-formamido-4-imidazolecarboxamide (R04560, EC 2.1.2.3). Catalysed by phosphoribosylaminoimidazolecarboxamide formyltransferase / IMP cyclohydrolase: 126834707.
(11) 1-(5'-Phosphoribosyl)-5-formamido-4-imidazolecarboxamide <=> IMP. IMP + H2O <=> 1-(5'-Phosphoribosyl)-5-formamido-4-imidazolecarboxamide (R01127, EC 3.5.4.10). Catalysed by phosphoribosylaminoimidazolecarboxamide formyltransferase / IMP cyclohydrolase: 126834707.

Reaction sequence 2:
(1) IMP => N6-(1,2-Dicarboxyethyl)-AMP. GTP + IMP + L-Aspartate <=> GDP + Orthophosphate + N6-(1,2-Dicarboxyethyl)-AMP (R01135, EC 6.3.4.4). Catalysed by adenylosuccinate synthase: Adss (126847731).
(2) N6-(1,2-Dicarboxyethyl)-AMP => AMP. N6-(1,2-Dicarboxyethyl)-AMP <=> Fumarate + AMP (R01083, EC 4.3.2.2). Catalysed by adenylosuccinate lyase: Adsl.
(3) AMP <=> ADP. ATP + AMP <=> 2 ADP (R00127, EC 2.7.4.3). Catalysed by adenylate kinase: 126842880, Ak1 (126844756), Ak2 (126845686); adenylate kinase: Ak6 (126839138). Alternatively: Nucleoside triphosphate + AMP <=> NDP + ADP (R00333, EC 2.7.4.10). Catalysed by nucleoside-triphosphate--adenylate kinase: Ak3 (126843686).
(4) ADP <=> ATP. ATP + NDP <=> ADP + Nucleoside triphosphate (R00331, EC 2.7.4.6). Catalysed by nucleoside-diphosphate kinase: 126835341, 126835343, 126835344, 126835345, 126835448, 126837688.

Reaction sequence 3:
(1) IMP => Xanthosine 5'-phosphate. IMP + NAD+ + H2O <=> Xanthosine 5'-phosphate + NADH + H+ (R01130, EC 1.1.1.205). Catalysed by IMP dehydrogenase: ras (126844915).
(2) Xanthosine 5'-phosphate => GMP. ATP + Xanthosine 5'-phosphate + Ammonia <=> AMP + Diphosphate + GMP (R01230, EC 6.3.5.2). Catalysed by GMP synthase (glutamine-hydrolysing): bur (126836138). Alternatively: ATP + Xanthosine 5'-phosphate + L-Glutamine + H2O <=> AMP + Diphosphate + GMP + L-Glutamate (R01231, EC 6.3.5.2). Catalysed by GMP synthase (glutamine-hydrolysing): bur.
(3) GMP <=> GDP. ATP + GMP <=> ADP + GDP (R00332, EC 2.7.4.8). Catalysed by guanylate kinase: 126841133.
(4) GDP <=> GTP. ATP + GDP <=> ADP + GTP (R00330, EC 2.7.4.6). Catalysed by nucleoside-diphosphate kinase: 126835341, 126835343, 126835344, 126835345, 126835448, 126837688.

Reaction sequence 4:
(1) ADP => dADP. dADP + Thioredoxin disulfide + H2O <=> Thioredoxin + ADP (R02017, EC 1.17.4.1). Catalysed by ribonucleoside-diphosphate reductase subunit M1: 126833305, RnrL (126833958); ribonucleoside-diphosphate reductase subunit M2: 126837155, 126841308, 126844849.
(2) dADP <=> dATP. ATP + dADP <=> ADP + dATP (R01137, EC 2.7.4.6). Catalysed by nucleoside-diphosphate kinase: 126835341, 126835343, 126835344, 126835345, 126835448, 126837688.
(3) New starting compound: GDP => dGDP. dGDP + Thioredoxin disulfide + H2O <=> GDP + Thioredoxin (R02019, EC 1.17.4.1). Catalysed by ribonucleoside-diphosphate reductase subunit M1: 126833305, RnrL; ribonucleoside-diphosphate reductase subunit M2: 126837155, 126841308, 126844849.
(4) dGDP <=> dGTP. ATP + dGDP <=> ADP + dGTP (R01857, EC 2.7.4.6). Catalysed by nucleoside-diphosphate kinase: 126835341, 126835343, 126835344, 126835345, 126835448, 126837688.
(5) New starting compound: CDP => dCDP. dCDP + Thioredoxin disulfide + H2O <=> Thioredoxin + CDP (R02024, EC 1.17.4.1). Catalysed by ribonucleoside-diphosphate reductase subunit M1: 126833305, RnrL; ribonucleoside-diphosphate reductase subunit M2: 126837155, 126841308, 126844849.
(6) dCDP => dCTP. ATP + dCDP <=> ADP + dCTP (R02326, EC 2.7.4.6). Catalysed by nucleoside-diphosphate kinase: 126835341, 126835343, 126835344, 126835345, 126835448, 126837688.
(7) New starting compound: UDP => dUDP. dUDP + Thioredoxin disulfide + H2O <=> Thioredoxin + UDP (R02018, EC 1.17.4.1). Catalysed by ribonucleoside-diphosphate reductase subunit M1: 126833305, RnrL; ribonucleoside-diphosphate reductase subunit M2: 126837155, 126841308, 126844849.
(8) dUDP => dUTP. ATP + dUDP <=> ADP + dUTP (R02331, EC 2.7.4.6). Catalysed by nucleoside-diphosphate kinase: 126835341, 126835343, 126835344, 126835345, 126835448, 126837688.

Reaction sequence 5 (genes listed for only part of it):
(1) AMP => IMP. AMP + H2O <=> IMP + Ammonia (R00181, EC 3.5.4.6). Catalysed by AMP deaminase: 126843890, 126845520.
(2) IMP => Inosine. IMP + H2O <=> Inosine + Orthophosphate (R01126, EC 3.1.3.5). Catalysed by 5'-nucleotidase: Nt5b (126844904), 126846701; 5'-nucleotidase: 126832720, 126833382, 126844671.
(3) From the substrate of step 1: AMP => Adenosine. AMP + H2O <=> Adenosine + Orthophosphate (R00183, EC 3.1.3.5). Catalysed by 5'-nucleotidase: Nt5b, 126846701; 5'-nucleotidase: 126832720, 126833382, 126844671.
(4) Adenosine => Inosine. Reaction R01560. No gene is listed for this step.
(5) Inosine <=> Hypoxanthine. Reaction R01863. No gene is listed for this step.
(6) Hypoxanthine => Xanthine. Hypoxanthine + NAD+ + H2O <=> Xanthine + NADH + H+ (R01768, EC 1.17.1.4). Catalysed by xanthine dehydrogenase/oxidase: ry (126832968). Alternatively: Hypoxanthine + Oxygen + H2O <=> Xanthine + Hydrogen peroxide (R01769, EC 1.17.3.2). Catalysed by xanthine dehydrogenase/oxidase: ry.
(7) Xanthine => Urate. Xanthine + NAD+ + H2O <=> Urate + NADH + H+ (R02103, EC 1.17.1.4). Catalysed by xanthine dehydrogenase/oxidase: ry. Alternatively: Xanthine + H2O + Oxygen <=> Urate + Hydrogen peroxide (R02107, EC 1.17.3.2). Catalysed by xanthine dehydrogenase/oxidase: ry.

Further reactions:
- GMP => Guanosine. GMP + H2O <=> Guanosine + Orthophosphate (R01227, EC 3.1.3.5). Catalysed by 5'-nucleotidase: Nt5b, 126846701; 5'-nucleotidase: 126832720, 126833382, 126844671.
- D-Ribose 5-phosphate => 5-Phospho-alpha-D-ribose 1-diphosphate. ATP + D-Ribose 5-phosphate <=> AMP + 5-Phospho-alpha-D-ribose 1-diphosphate (R01049, EC 2.7.6.1). Catalysed by ribose-phosphate pyrophosphokinase: Prps (126834297).
- 1-(5'-Phosphoribosyl)-5-amino-4-imidazolecarboxamide <=> 5-Amino-4-imidazolecarboxyamide. 1-(5'-Phosphoribosyl)-5-amino-4-imidazolecarboxamide + Diphosphate <=> 5-Amino-4-imidazolecarboxyamide + 5-Phospho-alpha-D-ribose 1-diphosphate (R04378, EC 2.4.2.7). Catalysed by adenine phosphoribosyltransferase: 126845934, 126845935.
- Deoxyadenosine => dAMP. ATP + Deoxyadenosine <=> ADP + dAMP (R02089, EC 2.7.1.145). Catalysed by deoxynucleoside kinase: 126837273, 126839223.
- dAMP <=> dADP. ATP + dAMP <=> ADP + dADP (R01547, EC 2.7.4.3). Catalysed by adenylate kinase: 126842880, Ak1, Ak2; adenylate kinase: Ak6.
- dAMP <=> Deoxyadenosine. dAMP + H2O <=> Deoxyadenosine + Orthophosphate (R02088, EC 3.1.3.5). Catalysed by 5'-nucleotidase: Nt5b, 126846701; 5'-nucleotidase: 126832720, 126833382, 126844671.
- Adenine => 8-Hydroxyadenine. Adenine + NAD+ + H2O <=> 8-Hydroxyadenine + NADH + H+ (R12987, EC 1.17.1.4). Catalysed by xanthine dehydrogenase/oxidase: ry.
- 8-Hydroxyadenine => 2,8-Dihydroxyadenine. 8-Hydroxyadenine + NAD+ + H2O <=> 2,8-Dihydroxyadenine + NADH + H+ (R12988, EC 1.17.1.4). Catalysed by xanthine dehydrogenase/oxidase: ry.
- 8-Hydroxyadenine => 2,8-Dihydroxyadenine. 8-Hydroxyadenine + H2O + Oxygen <=> 2,8-Dihydroxyadenine + Hydrogen peroxide (R12990, EC 1.17.3.2). Catalysed by xanthine dehydrogenase/oxidase: ry.
- Adenine => 8-Hydroxyadenine. Adenine + H2O + Oxygen <=> 8-Hydroxyadenine + Hydrogen peroxide (R12989, EC 1.17.3.2). Catalysed by xanthine dehydrogenase/oxidase: ry.
- AMP <=> Adenine. AMP + Diphosphate <=> Adenine + 5-Phospho-alpha-D-ribose 1-diphosphate (R00190, EC 2.4.2.7). Catalysed by adenine phosphoribosyltransferase: 126845934, 126845935.
- Adenosine <=> AMP. ATP + Adenosine <=> ADP + AMP (R00185, EC 2.7.1.20). Catalysed by adenosine kinase: Adk2 (126843340).
- Xanthosine 5'-phosphate => Xanthosine. Xanthosine 5'-phosphate + H2O <=> Xanthosine + Orthophosphate (R02719, EC 3.1.3.5). Catalysed by 5'-nucleotidase: Nt5b, 126846701; 5'-nucleotidase: 126832720, 126833382, 126844671.
- P1,P4-Bis(5'-adenosyl)tetraphosphate => ATP. P1,P4-Bis(5'-adenosyl)tetraphosphate + H2O <=> ATP + AMP (R00184, EC 3.6.1.17). Catalysed by bis(5'-nucleosidyl)-tetraphosphatase: Apf (126833687), 126842436, 126845095, 126847656.
- ATP => 3',5'-Cyclic AMP. ATP <=> 3',5'-Cyclic AMP + Diphosphate (R00089, EC 4.6.1.1). Catalysed by adenylate cyclase 1: rut (126837253); adenylate cyclase 2: Adcy2 (126846651); adenylate cyclase 3: Ac3 (126844952); adenylate cyclase 5: 126846110; adenylate cyclase 8: Adcy8 (126842289).
- 3',5'-Cyclic AMP => AMP. 3',5'-Cyclic AMP + H2O <=> AMP (R00191, EC 3.1.4.17, 3.1.4.53). Catalysed by cAMP-specific phosphodiesterase 4: dnc (126842641); dual 3',5'-cyclic-AMP and -GMP phosphodiesterase 11: 126836399, 126843533; calcium/calmodulin-dependent 3',5'-cyclic nucleotide phosphodiesterase: 126844931; high affinity cAMP-specific 3',5'-cyclic phosphodiesterase 7: 126840942; high affinity cAMP-specific and IBMX-insensitive 3',5'-cyclic phosphodiesterase 8: Pde8 (126841478).
- GMP => IMP. IMP + Ammonia + NADP+ <=> GMP + NADPH + H+ (R01134, EC 1.7.1.7). Catalysed by GMP reductase: 126839511, 126841379.
- GDP => GMP. GDP + H2O <=> GMP + Orthophosphate (R00328, EC 3.6.1.6). Catalysed by ectonucleoside triphosphate diphosphohydrolase 5/6: 126843712, 126846690; soluble calcium-activated nucleotidase 1: 126835372, 126835676, 126841547, 126845078, 126845780.
- dGTP => dGMP. dGTP + H2O <=> dGMP + Diphosphate (R01855, EC 3.6.1.-). Catalysed by XTP/dITP diphosphohydrolase: 126836357.
- dGMP <=> Deoxyguanosine. dGMP + H2O <=> Deoxyguanosine + Orthophosphate (R01968, EC 3.1.3.5). Catalysed by 5'-nucleotidase: Nt5b, 126846701; 5'-nucleotidase: 126832720, 126833382, 126844671.
- Deoxyguanosine <=> dGMP. ATP + Deoxyguanosine <=> ADP + dGMP (R01967, EC 2.7.1.145). Catalysed by deoxynucleoside kinase: 126837273, 126839223.
- dGMP <=> dGDP. ATP + dGMP <=> ADP + dGDP (R02090, EC 2.7.4.8). Catalysed by guanylate kinase: 126841133.
- N6-Succino-2-amino-2'-deoxyadenylate => dZMP. N6-Succino-2-amino-2'-deoxyadenylate <=> dZMP + Fumarate (R12851, EC 4.3.2.2). Catalysed by adenylosuccinate lyase: Adsl.
- dZMP => dZDP. dZMP + ATP <=> dZDP + ADP (R12852, EC 2.7.4.8). Catalysed by guanylate kinase: 126841133.
- dZDP => dZTP. dZDP + ATP <=> dZTP + ADP (R12853, EC 2.7.4.6). Catalysed by nucleoside-diphosphate kinase: 126835341, 126835343, 126835344, 126835345, 126835448, 126837688.
- GTP => 3',5'-Cyclic GMP. GTP <=> 3',5'-Cyclic GMP + Diphosphate (R00434, EC 4.6.1.1, 4.6.1.2). Catalysed by guanylate cyclase, other: 126838522, 126846273; adenylate cyclase 1: rut; adenylate cyclase 2: Adcy2; adenylate cyclase 3: Ac3; adenylate cyclase 5: 126846110; adenylate cyclase 8: Adcy8; guanylate cyclase soluble subunit alpha: Gycalpha99B (126845627); guanylate cyclase soluble subunit beta: 126842948, Gycbeta100B (126845633); atrial natriuretic peptide receptor 1: 126833203, 126841077.
- 3',5'-Cyclic GMP => GMP. 3',5'-Cyclic GMP + H2O <=> GMP (R01234, EC 3.1.4.17, 3.1.4.35). Catalysed by dual 3',5'-cyclic-AMP and -GMP phosphodiesterase 11: 126836399, 126843533; calcium/calmodulin-dependent 3',5'-cyclic nucleotide phosphodiesterase: 126844931; retinal rod rhodopsin-sensitive cGMP 3',5'-cyclic phosphodiesterase subunit delta: PrBP (126844437); cGMP-specific 3',5'-cyclic phosphodiesterase, invertebrate: 126843726.
- GTP => P1,P4-Bis(5'-guanosyl) tetraphosphate. P1,P4-Bis(5'-guanosyl) tetraphosphate + H2O <=> GTP + GMP (R01232, EC 3.6.1.17). Catalysed by bis(5'-nucleosidyl)-tetraphosphatase: Apf, 126842436, 126845095, 126847656.
- IDP <=> ITP. ATP + IDP <=> ADP + ITP (R00722, EC 2.7.4.6). Catalysed by nucleoside-diphosphate kinase: 126835341, 126835343, 126835344, 126835345, 126835448, 126837688.
- ITP => IMP. ITP + H2O <=> IMP + Diphosphate (R00720, EC 3.6.1.66). Catalysed by XTP/dITP diphosphohydrolase: 126836357.
- IDP => IMP. IDP + H2O <=> IMP + Orthophosphate (R00961, EC 3.6.1.6, 3.6.1.64). Catalysed by ectonucleoside triphosphate diphosphohydrolase 5/6: 126843712, 126846690; soluble calcium-activated nucleotidase 1: 126835372, 126835676, 126841547, 126845078, 126845780; U8 snoRNA-decapping enzyme: 126841455.
- ADP-ribose => D-Ribose 5-phosphate. ADP-ribose + H2O <=> AMP + D-Ribose 5-phosphate (R01054, EC 3.6.1.13). Catalysed by ADP-ribose diphosphatase: 126843625.
- alpha-D-Ribose 1-phosphate <=> D-Ribose 5-phosphate (R01057, EC 5.4.2.2, 5.4.2.7). Catalysed by phosphoglucomutase: Pgm1 (126834959); phosphoglucomutase / phosphopentomutase: Pgm2a (126839120).
- P1,P4-Bis(5'-xanthosyl) tetraphosphate => XTP. P1,P4-Bis(5'-xanthosyl) tetraphosphate + H2O <=> XTP + Xanthosine 5'-phosphate (R02805, EC 3.6.1.17). Catalysed by bis(5'-nucleosidyl)-tetraphosphatase: Apf, 126842436, 126845095, 126847656.
- XTP => Xanthosine 5'-phosphate. XTP + H2O <=> Xanthosine 5'-phosphate + Diphosphate (R02720, EC 3.6.1.66). Catalysed by XTP/dITP diphosphohydrolase: 126836357.
- dIDP <=> dITP. ATP + dIDP <=> ADP + dITP (R03530, EC 2.7.4.6). Catalysed by nucleoside-diphosphate kinase: 126835341, 126835343, 126835344, 126835345, 126835448, 126837688.
- dITP => 2'-Deoxyinosine 5'-phosphate. dITP + H2O <=> 2'-Deoxyinosine 5'-phosphate + Diphosphate (R03531, EC 3.6.1.66). Catalysed by XTP/dITP diphosphohydrolase: 126836357.
- dIDP => 2'-Deoxyinosine 5'-phosphate. dIDP + H2O <=> 2'-Deoxyinosine 5'-phosphate + Orthophosphate (R10235, EC 3.6.1.64). Catalysed by U8 snoRNA-decapping enzyme: 126841455.
- Sulfate => Adenylyl sulfate. ATP + Sulfate <=> Diphosphate + Adenylyl sulfate (R00529, EC 2.7.7.4). Catalysed by 3'-phosphoadenosine 5'-phosphosulfate synthase: Papss (126841121).
- Adenylyl sulfate => 3'-Phosphoadenylyl sulfate. ATP + Adenylyl sulfate <=> ADP + 3'-Phosphoadenylyl sulfate (R00509, EC 2.7.1.25). Catalysed by 3'-phosphoadenosine 5'-phosphosulfate synthase: Papss.

The pathway described above: Purine metabolism - Adelges cooleyi (spruce gall adelgid)
KEGG pathway acoo00230
Class: Metabolism > Nucleotide metabolism

Modules complete in this genome:
- De novo purine biosynthesis, PRPP + glutamine => IMP (M00048)
- Adenine ribonucleotide biosynthesis, IMP => ADP,ATP (M00049)
- Guanine ribonucleotide biosynthesis, IMP => GDP,GTP (M00050)
- Deoxyribonucleotide biosynthesis, ADP/GDP/CDP/UDP => dATP/dGTP/dCTP/dUTP (M00053)
- PRPP biosynthesis, ribose-5P => PRPP (M00005)
